Phospholipid metabolism in Sporosarcina globispora

Class: Lipid metabolism. Proteins placed by automatic annotation (unreviewed entries).

Member: acyl phosphate:glycerol-3-phosphate acyltransferase (EC 2.3.1.275). Genes: plsY (AF332_01200, A0A0M0G840), plsY (AF332_18545, A0A0M0GFH5), plsY (AF332_16270, A0A0M0GLH1)
  an acyl phosphate + sn-glycerol 3-phosphate = a 1-acyl-sn-glycero-3-phosphate + phosphate [RHEA:34075]
Member: phosphate acyltransferase (EC 2.3.1.274). Genes: plsX (AF332_21570, A0A0M0GI59)
  a fatty acyl-[ACP] + phosphate = an acyl phosphate + holo-[ACP] [RHEA:42292]
